Organism: Phialophora macrospora. Proteins placed by automatic annotation (unreviewed entries).

Sub-pathway: L-leucine from 3-methyl-2-oxobutanoate
Step 2 of 4: 3-isopropylmalate dehydratase (EC 4.2.1.33). Genes: PV04_08258 (A0A0D2FH38), PV04_06235 (A0A0D2FJN7)
  (2R,3S)-3-isopropylmalate = (2S)-2-isopropylmalate [RHEA:32287]
Step 3 of 4: 3-isopropylmalate dehydrogenase (EC 1.1.1.85). Genes: PV04_05232 (A0A0D2FS23), PV04_01124 (A0A0D2FWZ6), PV04_08257 (A0A0D2G1V8)
  (2R,3S)-3-isopropylmalate + NAD(+) = 4-methyl-2-oxopentanoate + CO2 + NADH [RHEA:32271]

Pathway: L-leucine biosynthesis (amino-acid biosynthesis) in Phialophora macrospora.
